Organism: Flavobacterium beibuense F44-8. Proteins placed by automatic annotation (unreviewed entries).

Member: enoyl-[acyl-carrier-protein] reductase (NADH) (EC 1.3.1.9); trans-2-enoyl-CoA reductase (NAD(+)) (EC 1.3.1.44). Genes: fabV (Q763_07810, A0A0A2LQN6)
  a 2,3-saturated acyl-[ACP] + NAD(+) = a (2E)-enoyl-[ACP] + NADH + H(+) [RHEA:10240]
  a 2,3-saturated acyl-CoA + NAD(+) = a (2E)-enoyl-CoA + NADH + H(+) [RHEA:18177]
Member: beta-ketoacyl-[acyl-carrier-protein] synthase III (EC 2.3.1.180). Genes: fabH (Q763_09105, A0A0A2LMV9), fabH (Q763_00910, A0A0A2LVE5)
  malonyl-[ACP] + acetyl-CoA + H(+) = 3-oxobutanoyl-[ACP] + CO2 + CoA [RHEA:12080]
Member: 3-oxoacyl-[acyl-carrier-protein] reductase (EC 1.1.1.100). Genes: Q763_03250 (A0A0A2M5K2)
  a (3R)-hydroxyacyl-[ACP] + NADP(+) = a 3-oxoacyl-[ACP] + NADPH + H(+) [RHEA:17397]
Member: beta-ketoacyl-[acyl-carrier-protein] synthase I (EC 2.3.1.41); beta-ketoacyl-[acyl-carrier-protein] synthase II (EC 2.3.1.179). Genes: Q763_13820 (A0A0A2LJ89), Q763_08800 (A0A0A2LPD9)
  a fatty acyl-[ACP] + malonyl-[ACP] + H(+) = a 3-oxoacyl-[ACP] + holo-[ACP] + CO2 [RHEA:22836]
  (9Z)-hexadecenoyl-[ACP] + malonyl-[ACP] + H(+) = 3-oxo-(11Z)-octadecenoyl-[ACP] + holo-[ACP] + CO2 [RHEA:55040]
Other members. Genes: acpP (Q763_08805, A0A0A2LLP6), Q763_09110 (A0A0A2LYR0)

Pathway: fatty acid biosynthesis (lipid metabolism) in Flavobacterium beibuense F44-8.
